Lipid IV(A) biosynthesis in Rhodopirellula bahusiensis

Class: Glycolipid biosynthesis. Proteins placed by automatic annotation (unreviewed entries).

Sub-pathway: lipid IV(A) from (3R)-3-hydroxytetradecanoyl-[acyl-carrier-protein] and UDP-N-acetyl-alpha-D-glucosamine
Step 2 of 6: UDP-3-O-acyl-N-acetylglucosamine deacetylase (EC 3.5.1.108). Genes: lpxC (CEE69_13315, A0A2G1W7N3)
  a UDP-3-O-[(3R)-3-hydroxyacyl]-N-acetyl-alpha-D-glucosamine + H2O = a UDP-3-O-[(3R)-3-hydroxyacyl]-alpha-D-glucosamine + acetate [RHEA:67816]
Step 6 of 6: tetraacyldisaccharide 4'-kinase (EC 2.7.1.130). Genes: lpxK (CEE69_07420, A0A2G1WAF7)
  a lipid A disaccharide + ATP = a lipid IVA + ADP + H(+) [RHEA:67840]
